# Dytn
Organism: Rattus norvegicus (translated from human by orthology)
Identifier: F1M5J7

Regulation collected from pathway and interaction resources:
Foxp3 regulates transcription of Dytn [HTRIdb; PMID 20554955]